NAD(+) biosynthesis in Natronoglycomyces albus

Class: Cofactor biosynthesis. Proteins placed by automatic annotation (unreviewed entries).

Sub-pathway: iminoaspartate from L-aspartate (oxidase route)
Step 1 of 1: L-aspartate oxidase (EC 1.4.3.16). Genes: JQS30_15460 (A0A895XTW0)
  L-aspartate + O2 = iminosuccinate + H2O2 [RHEA:25876]

Sub-pathway: nicotinate D-ribonucleotide from nicotinate
Step 1 of 1: nicotinate phosphoribosyltransferase (EC 6.3.4.21). Genes: JQS30_02990 (A0A895XLG0)
  5-phospho-alpha-D-ribose 1-diphosphate + nicotinate + ATP + H2O = nicotinate beta-D-ribonucleotide + ADP + phosphate + diphosphate [RHEA:36163]

Sub-pathway: quinolinate from iminoaspartate
Step 1 of 1: quinolinate synthase (EC 2.5.1.72). Genes: nadA (JQS30_05840, A0A895XM50)
  iminosuccinate + dihydroxyacetone phosphate = quinolinate + phosphate + 2 H2O + H(+) [RHEA:25888]

Sub-pathway: nicotinate D-ribonucleotide from quinolinate
Step 1 of 1: nicotinate-nucleotide diphosphorylase (carboxylating) (EC 2.4.2.19). Genes: nadC (JQS30_15455, A0A895XIG8)
  nicotinate beta-D-ribonucleotide + CO2 + diphosphate = quinolinate + 5-phospho-alpha-D-ribose 1-diphosphate + 2 H(+) [RHEA:12733]

Sub-pathway: deamido-NAD(+) from nicotinate D-ribonucleotide
Step 1 of 1: nicotinate-nucleotide adenylyltransferase (EC 2.7.7.18). Genes: nadD (JQS30_11930, A0A895XN64)
  nicotinate beta-D-ribonucleotide + ATP + H(+) = deamido-NAD(+) + diphosphate [RHEA:22860]

Sub-pathway: NAD(+) from deamido-NAD(+) (L-Gln route)
Step 1 of 1: NAD(+) synthase (glutamine-hydrolyzing) (EC 6.3.5.1). Genes: nadE (JQS30_05895, A0A895XM62)
  deamido-NAD(+) + L-glutamine + ATP + H2O = L-glutamate + AMP + diphosphate + NAD(+) + H(+) [RHEA:24384]
